Lipoic acid metabolism - Prevotella communis
KEGG pathway pcou00785
Organism: Prevotella communis (Prokaryotes > Bacteria > Bacteroidota > Prevotella)
The steps and any description are KEGG's general ones. This genome's genes are matched to them by orthology.
Class: Metabolism > Metabolism of cofactors and vitamins

Glycine cleavage system (module M00621, complete in this genome):
(1) Glycine + Lipoylprotein <=> [Protein]-S8-aminomethyldihydrolipoyllysine + CO2 (R03425, EC 1.4.4.2). Catalysed by glycine cleavage system P protein (glycine dehydrogenase) subunit 1: gcvPA (L6468_03170); glycine cleavage system P protein (glycine dehydrogenase) subunit 2: gcvPB (L6468_03175).
(2) [Protein]-S8-aminomethyldihydrolipoyllysine + Tetrahydrofolate <=> Dihydrolipoylprotein + 5,10-Methylenetetrahydrofolate + Ammonia (R04125, EC 2.1.2.10). Catalysed by glycine cleavage system T protein (aminomethyltransferase): gcvT (L6468_03160).
(3) Dihydrolipoylprotein <=> Lipoylprotein. Dihydrolipoylprotein + NAD+ <=> Lipoylprotein + NADH + H+ (R03815, EC 1.8.1.4). Catalysed by dihydrolipoyl dehydrogenase: L6468_03180.
(4) From the substrate of step 2: Glycine + Tetrahydrofolate => Ammonia + 5,10-Methylenetetrahydrofolate. Glycine + Tetrahydrofolate + NAD+ <=> 5,10-Methylenetetrahydrofolate + Ammonia + CO2 + NADH + H+ (R01221, EC 1.4.1.27). Catalysed by glycine cleavage system P protein (glycine dehydrogenase) subunit 1: gcvPA; glycine cleavage system P protein (glycine dehydrogenase) subunit 2: gcvPB; dihydrolipoyl dehydrogenase: L6468_03180; glycine cleavage system T protein (aminomethyltransferase): gcvT; glycine cleavage system H protein: gcvH (L6468_03165).

Further reactions:
- Enzyme N6-(dihydrolipoyl)lysine <=> Enzyme N6-(lipoyl)lysine. Enzyme N6-(dihydrolipoyl)lysine + NAD+ <=> Enzyme N6-(lipoyl)lysine + NADH + H+ (R07618, EC 1.8.1.4). Catalysed by dihydrolipoyl dehydrogenase: L6468_03180.
- (R)-Lipoate => Lipoyl-AMP. ATP + (R)-Lipoate <=> Diphosphate + Lipoyl-AMP (R07770, EC 6.3.1.20). Catalysed by lipoate---protein ligase: L6468_03155.
- Octanoic acid => [Lipoyl-carrier protein E2]-N6-octanoyl-L-lysine. ATP + Octanoic acid + Lipoyl-carrier protein E2 <=> [Lipoyl-carrier protein E2]-N6-octanoyl-L-lysine + AMP + Diphosphate (R12429, EC 6.3.1.20). Catalysed by lipoate---protein ligase: L6468_03155.
- (R)-Lipoate => Lipoylprotein. ATP + (R)-Lipoate + Glycine cleavage system H <=> Lipoylprotein + AMP + Diphosphate (R12433, EC 6.3.1.20). Catalysed by lipoate---protein ligase: L6468_03155.
- Dihydrolipoate => Dihydrolipoyl-AMP. ATP + Dihydrolipoate <=> Dihydrolipoyl-AMP + Diphosphate (R12434). Catalysed by lipoate---protein ligase: L6468_03155.
- (R)-Lipoate => Enzyme N6-(lipoyl)lysine. ATP + (R)-Lipoate + Lipoyl-carrier protein E2 <=> Enzyme N6-(lipoyl)lysine + AMP + Diphosphate (R12449, EC 6.3.1.20). Catalysed by lipoate---protein ligase: L6468_03155.

Modules complete in this genome:
- Glycine cleavage system (M00621)
- Pyruvate oxidation, pyruvate => acetyl-CoA (M00307)
